Organism: Roseicyclus persicicus. Proteins placed by automatic annotation (unreviewed entries).

Sub-pathway: XMP from IMP
Step 1 of 1: IMP dehydrogenase (EC 1.1.1.205). Genes: guaB (HCU73_16010, A0A7X6H137)
  IMP + NAD(+) + H2O = XMP + NADH + H(+) [RHEA:11708]

Pathway: XMP biosynthesis via de novo pathway (purine metabolism) in Roseicyclus persicicus.
